A KEGG organism pathway
Organism: Leptodesmis sichuanensis (Prokaryotes > Bacteria > Cyanobacteriota > Leptodesmis)
Projected from a reference pathway through KEGG orthologs, so not all of it need apply to this organism.

Reaction sequence 1 (genes listed for only part of it):
(1) D-Glucose 1-phosphate => UDP-glucose. Reaction R00289. No gene is listed for this step.
(2) UDP-glucose => UDP-6-sulfoquinovose. UDP-glucose + Sulfite <=> UDP-6-sulfoquinovose + H2O (R05775, EC 3.13.1.1). Catalysed by UDP-sulfoquinovose synthase: KIK02_03855.
(3) UDP-6-sulfoquinovose + 1,2-Diacyl-sn-glycerol => Sulfoquinovosyldiacylglycerol. UDP-6-sulfoquinovose + 1,2-Diacyl-sn-glycerol <=> Sulfoquinovosyldiacylglycerol + UDP (R06867). Catalysed by sulfoquinovosyltransferase: KIK02_03845.

Further reactions:
(2R)-3-Sulfolactate <=> 3-Sulfopyruvate. (2R)-3-Sulfolactate + NAD+ <=> 3-Sulfopyruvate + NADH + H+ (R07136, EC 1.1.1.37). Catalysed by malate dehydrogenase: mdh (KIK02_00615).

Name of this pathway: Sulfoquinovose metabolism - Leptodesmis sichuanensis
KEGG pathway lsc00566
